RNA polymerase in Naasia aerilata NBRC 108725

Genome GCF_030296595.1 (Actinomycetota); 5 of 16 orthologous groups present.

- RpoA, DNA-directed RNA polymerase, alpha subunit/40 kD subunit (COG0202): QUE51_RS04415 (WP_286278397.1, 329 aa)
- RpoB, DNA-directed RNA polymerase, beta subunit/140 kD subunit (COG0085): QUE51_RS05025 (WP_286278530.1, 1162 aa)
- RpoC, DNA-directed RNA polymerase, beta' subunit/160 kD subunit (COG0086): QUE51_RS05020 (WP_286278529.1, 1288 aa)
- RpoE, DNA-directed RNA polymerase specialized sigma subunit, sigma24 family (COG1595): QUE51_RS01025 (WP_286277771.1, 247 aa), QUE51_RS01590 (WP_286277881.1, 294 aa), QUE51_RS03825 (WP_286278288.1, 183 aa), QUE51_RS08185 (WP_286279009.1, 187 aa), QUE51_RS08290 (WP_286279028.1, 168 aa), QUE51_RS11075 (WP_286276460.1, 298 aa), QUE51_RS12555 (WP_286276705.1, 195 aa), QUE51_RS15405 (WP_286277236.1, 307 aa), QUE51_RS16095 (WP_286277360.1, 203 aa)
- FliA, DNA-directed RNA polymerase specialized sigma subunit (COG1191): QUE51_RS04905 (WP_286278510.1, 274 aa)
Not found in this genome: RpoD (COG0568), RpoE (COG3343), RpoEps (COG5503), RpoF (COG1460), RpoN (COG1508), RpoZ (COG1758), RPB5 (COG2012), RPB7 (COG1095), RPB9 (COG1594), RPB11 (COG1761), RPC10 (COG1996)
